Gut microbiome atlas model msp_0152: Pyrimidine metabolism
Organism: [Ruminococcus] faecis (metagenomic species pangenome msp_0152)
47 reactions.
The model file names no subsystems; reactions are grouped by the subsystem or pathway that their identifiers have in BiGG, VMH, KEGG or MetaCyc, so a group may be only a fragment of its pathway.

1. Cytidine-5'-monophosphate phosphohydrolase, EC 3.1.3.5, 3.1.3.5
   H2O + CMP => Phosphate + H+ + Cytidine  (cytosol)

2. ATP:cytidine 5'-phosphotransferase, EC 2.7.1.48
   ATP + Cytidine => ADP + CMP  (cytosol)

3. UTP:cytidine 5'-phosphotransferase, EC 2.7.1.48
   UTP + Cytidine => UDP + CMP  (cytosol)

4. GTP:cytidine 5'-phosphotransferase, EC 2.7.1.48
   GTP + Cytidine => GDP + CMP  (cytosol)

5. ITP:cytidine 5'-phosphotransferase, EC 2.7.1.48
   ITP + Cytidine => CMP + IDP  (cytosol)

6. Cytidine aminohydrolase, EC 3.5.4.5
   H2O + H+ + Cytidine => NH3 + Uridine  (cytosol)

7. ATP:uridine 5'-phosphotransferase, EC 2.7.1.48
   ATP + Uridine => ADP + UMP  (cytosol)

8. ATP:nucleoside-phosphate phosphotransferase, EC 2.7.4.4, 2.7.4.14, 2.7.4.22, 2.7.4.-
   ATP + UMP <=> ADP + UDP  (cytosol)

9. Uridine 5'-monophosphate phosphohydrolase, EC 3.1.3.5, 3.1.3.5
   H2O + UMP => Phosphate + H+ + Uridine  (cytosol)

10. UTP:uridine 5'-phosphotransferase, EC 2.7.1.48
   UTP + Uridine => UDP + UMP  (cytosol)

11. Orotidine-5'-phosphate carboxy-lyase, EC 4.1.1.23
   H+ + Orotidylic acid <=> CO2 + UMP  (cytosol)

12. GTP:uridine 5'-phosphotransferase, EC 2.7.1.48
   GTP + Uridine => GDP + UMP  (cytosol)

13. ITP:uridine 5'-phosphotransferase, EC 2.7.1.48
   ITP + Uridine => IDP + UMP  (cytosol)

14. Uridine ribohydrolase, EC 3.2.2.3, 3.2.2.8
   H2O + Uridine <=> Uracil + D-Ribose  (cytosol)

15. UMP:pyrophosphate phosphoribosyltransferase, EC 2.4.2.9
   Uracil + PRPP => PPi + UMP  (cytosol)

16. Uridine:orthophosphate ribosyltransferase, EC 2.4.2.2, 2.4.2.3
   Phosphate + H+ + Uridine <=> Uracil + Ribose 1-phosphate  (cytosol)

17. deoxyuridine:orthophosphate 2-deoxy-D-ribosyltransferase, EC 2.4.2.1, 2.4.2.4, 2.4.2.23, 2.4.2.2
   Phosphate + H+ + Deoxyuridine <=> Uracil + deoxyribose-1-phosphate  (cytosol)

18. dGTP:uridine 5'-phosphotransferase, EC 2.7.1.48
   dGTP + Uridine => UMP + dGDP  (cytosol)

19. dUTP:uridine 5'-phosphotransferase, EC 2.7.1.48
   Uridine + dUTP => UMP + dUDP  (cytosol)

20. dGTP:cytidine 5'-phosphotransferase, EC 2.7.1.48
   dGTP + Cytidine => CMP + dGDP  (cytosol)

21. dUTP:cytidine 5'-phosphotransferase, EC 2.7.1.48
   dUTP + Cytidine => CMP + dUDP  (cytosol)

22. ATP:CMP phosphotransferase, EC 2.7.4.14
   ATP + CMP <=> ADP + CDP  (cytosol)

23. Carbon-dioxide:L-glutamine amido-ligase (ADP-forming,, EC 6.3.5.5
   H2O + 2 ATP + L-Glutamine + H2CO3 => 2 ADP + Phosphate + L-Glutamate + H+ + Carbamoylphosphate  (cytosol)

24. Carbamoyl-phosphate:L-aspartate carbamoyltransferase, EC 2.1.3.2
   L-Aspartate + Carbamoylphosphate => Phosphate + 2 H+ + N-Carbamoyl-L-aspartate  (cytosol)

25. (S)-Dihydroorotate amidohydrolase, EC 3.5.2.3
   H2O + S-Dihydroorotate <=> H+ + N-Carbamoyl-L-aspartate  (cytosol)

26. P1,P4-Bis(5'-nucleosyl)-tetraphosphate nucleotidohydrolase, EC 3.6.1.17
   H2O + UppppU => UTP + UMP  (cytosol)

27. UTP:ammonia ligase(ADP-forming), EC 6.3.4.2
   ATP + NH3 + UTP <=> ADP + Phosphate + CTP + 2 H+  (cytosol)

28. CTP aminohydrolase, EC 3.5.4.13
   H2O + CTP + H+ => NH3 + UTP  (cytosol)

29. UTP:ammonia ligase(ADP-forming), EC 6.3.4.2
   H2O + ATP + L-Glutamine + UTP => ADP + Phosphate + L-Glutamate + CTP + 2 H+  (cytosol)

30. Ribonucleotide reductase: UTP, EC 1.17.4.2
   UTP + trdrd => H2O + dUTP + trdox  (cytosol)

31. dUTP nucleotidohydrolase, EC 3.6.1.19, 3.6.1.23
   H2O + dUTP => PPi + dUMP  (cytosol)

32. 5'-nucleotidase (dUMP), EC 3.1.3.5, 3.1.3.5
   H2O + dUMP => Phosphate + H+ + Deoxyuridine  (cytosol)

33. ATP:deoxyuridine 5'-phosphotransferase, EC 2.7.1.21
   ATP + Deoxyuridine => ADP + dUMP  (cytosol)

34. Cytosine aminohydrolase, EC 3.5.4.1
   H2O + H+ + Cytosine => NH3 + Uracil  (cytosol)

35. 5-Methylcytosine aminohydrolase, EC 3.5.4.1
   H2O + H+ + 5-Methylcytosine => NH3 + Thymine  (cytosol)

36. (S)-Dihydroorotate:(acceptor) oxidoreductase, EC 1.3.1.14, 1.3.99.11, 1.3.3.2
   NADH + H+ + Orotate => NAD + S-Dihydroorotate  (cytosol)

37. Orotidine-5'-phosphate:pyrophosphate phosphoribosyltransferase, EC 2.4.2.10
   PRPP + Orotate => PPi + Orotidylic acid  (cytosol)

38. ATP:dTMP phosphotransferase, EC 2.7.4.12, 2.7.4.9
   ATP + dTMP <=> ADP + dTDP  (cytosol)

39. 5,6-Dihydrouracil amidohydrolase, EC 3.5.2.2
   H2O + Hydrouracil => H+ + 3-Ureidopropanoate  (cytosol)

40. Deoxycytidine aminohydrolase, EC 3.5.4.14, 3.5.4.5
   H2O + H+ + Deoxycytidine => NH3 + Deoxyuridine  (cytosol)

41. 5,6-Dihydrothymine amidohydrolase, EC 3.5.2.2
   H2O + Dihydrothymine => H+ + 3-Ureidoisobutyrate  (cytosol)

42. ATP:pseudouridine 5'-phosphotransferase, EC 2.7.1.83
   ATP + Pseudouridine => ADP + Pseudouridine 5'-phosphate  (cytosol)

43. 2',3'-Cyclic UMP 3'-nucleotidohydrolase, EC 3.1.4.16
   H2O + 2',3'-Cyclic UMP => 3'-UMP  (cytosol)

44. Uridine 3'-monophosphate phosphohydrolase, EC 3.1.3.6
   H2O + 3'-UMP => Phosphate + H+ + Uridine  (cytosol)

45. 2',3'-Cyclic CMP 3'-nucleotidohydrolase, EC 3.1.4.16
   H2O + 2',3'-Cyclic CMP => 3'-CMP  (cytosol)

46. Cytidine 3'-phosphate phosphohydrolase, EC 3.1.3.6
   H2O + 3'-CMP => Phosphate + H+ + Cytidine  (cytosol)

47. TRDR, EC 1.6.4.5, 1.8.1.9
   NADP + trdrd => NADPH + H+ + trdox  (cytosol)